Organism: Solitalea longa. Proteins placed by automatic annotation (unreviewed entries).

Sub-pathway: L-tryptophan from chorismate
Step 2 of 5: anthranilate phosphoribosyltransferase (EC 2.4.2.18). Genes: trpD (C3K47_07295, A0A2S5A5G0)
  N-(5-phospho-beta-D-ribosyl)anthranilate + diphosphate = 5-phospho-alpha-D-ribose 1-diphosphate + anthranilate [RHEA:11768]
Step 3 of 5: phosphoribosylanthranilate isomerase (EC 5.3.1.24). Genes: trpF (C3K47_07290, A0A2S5A4P1)
  N-(5-phospho-beta-D-ribosyl)anthranilate = 1-(2-carboxyphenylamino)-1-deoxy-D-ribulose 5-phosphate [RHEA:21540]
Step 4 of 5: indole-3-glycerol-phosphate synthase (EC 4.1.1.48). Genes: trpC (C3K47_14380, A0A2S4ZZT9)
  1-(2-carboxyphenylamino)-1-deoxy-D-ribulose 5-phosphate + H(+) = (1S,2R)-1-C-(indol-3-yl)glycerol 3-phosphate + CO2 + H2O [RHEA:23476]
Step 5 of 5: tryptophan synthase (EC 4.2.1.20). Genes: trpB (C3K47_07285, A0A2S5A4N9), trpA (C3K47_07280, A0A2S5A5H7)
  (1S,2R)-1-C-(indol-3-yl)glycerol 3-phosphate + L-serine = D-glyceraldehyde 3-phosphate + L-tryptophan + H2O [RHEA:10532]

Pathway: L-tryptophan biosynthesis (amino-acid biosynthesis) in Solitalea longa.
